Organism: Halobellus clavatus. Proteins placed by automatic annotation (unreviewed entries).

Sub-pathway: L-glutamate 5-semialdehyde from L-glutamate
Step 1 of 2: glutamate 5-kinase (EC 2.7.2.11). Genes: proB (SAMN04487946_10414, A0A1H3FKD9)
  L-glutamate + ATP = L-glutamyl 5-phosphate + ADP [RHEA:14877]
Step 2 of 2: glutamate-5-semialdehyde dehydrogenase (EC 1.2.1.41). Genes: proA (SAMN04487946_10415, A0A1H3FK98)
  L-glutamate 5-semialdehyde + phosphate + NADP(+) = L-glutamyl 5-phosphate + NADPH + H(+) [RHEA:19541]

Sub-pathway: L-proline from L-glutamate 5-semialdehyde
Step 1 of 1: pyrroline-5-carboxylate reductase (EC 1.5.1.2). Genes: proC (SAMN04487946_10413, A0A1H3FKY2)
  L-proline + NADP(+) = (S)-1-pyrroline-5-carboxylate + NADPH + 2 H(+) [RHEA:14109]
  L-proline + NAD(+) = (S)-1-pyrroline-5-carboxylate + NADH + 2 H(+) [RHEA:14105]

Pathway: L-proline biosynthesis (amino-acid biosynthesis) in Halobellus clavatus.
